Protein biosynthesis > translation initiation > pre-initiation complex (PIC) > eIF3 mRNA-to-PIC binding complex > eIF3l component
Cyanidioschyzon merolae, MapMan bin assignment (Mercator4 X4, Ensembl Plants 39)

Identifier: 17.3.1.6.12
Parent bin: Protein biosynthesis > translation initiation > pre-initiation complex (PIC) > eIF3 mRNA-to-PIC binding complex

Genes assigned to this bin (1):
- CYME_CMH059C (eukaryotic translation initiation factor 3 subunit E interacting protein)
